Organism: Drosophila melanogaster

Inferred computationally, by protein orthology, from the curated human pathway; names of forms and residue numbers follow that pathway's proteins.

Steps (the source gives no order):

Reaction 1: RhBG mediates ammonium influx into kidney collecting duct cells
Equation: NH4+ [extracellular region] + H+ [cytosol] -> NH4+ [cytosol] + H+ [extracellular region]
Catalysed by: Rh50(1-458) [plasma membrane], ammonium channel activity
References, PMID: 11024028, 15284342

Reaction 2: RhCG mediates ammonium influx into kidney collecting duct cells
Equation: NH4+ [extracellular region] + H+ [cytosol] -> NH4+ [cytosol] + H+ [extracellular region]
Catalysed by: Rh50(1-479) [plasma membrane], ammonium channel activity
References, PMID: 10852913, 11062476

Reaction 3: RHAG transports NH4+ from cytosol to extracellular region (red blood cells)
Equation: NH4+ [cytosol] -> NH4+ [extracellular region]
Catalysed by: Rh50(1-409) [plasma membrane], ammonium channel activity
References, PMID: 9454778, 11861637, 11062476

Reaction 4: RhCG mediates ammonium efflux out of kidney collecting duct cells
Equation: NH4+ [cytosol] + H+ [extracellular region] -> NH4+ [extracellular region] + H+ [cytosol]
Catalysed by: Rh50(1-479) [plasma membrane], ammonium channel activity
References, PMID: 10852913, 11062476

Reaction 5: RhBG mediates ammonium effflux out of kidney collecting duct cells
Equation: NH4+ [cytosol] + H+ [extracellular region] -> NH4+ [extracellular region] + H+ [cytosol]
Catalysed by: Rh50(1-458) [plasma membrane], ammonium channel activity
References, PMID: 11024028, 15284342

Members (1): Rh50

Name of the pathway: Rhesus glycoproteins mediate ammonium transport
Reactome R-DME-444411; GO: ammonium transmembrane transport (GO:0072488)

Parent pathway: Miscellaneous transport and binding events

References, PMID: 12920597, 17106214